# ANKAR
Organism: Homo sapiens
Evidence: text mining, prediction, high-throughput screens or automatic expansion of pathway diagrams; not curated as such by hand
Identifier: Q7Z5J8
Protein name: Ankyrin and armadillo repeat-containing protein

Text-mined or predicted regulation:
Transcription factors without a cited paper, each regulates transcription of ANKAR: CTCF, FOXP1, STAT1, TFAP2C [PAZAR, DoRothEA confidence D]